One subsystem of Aliivibrio_sp__A31_bc75__testmultiplegenomes_RAST_fbamodel_SEED_model (TheMEMOLab/SalmonMicrobialGenomeAtlas_SMGA), a genome-scale metabolic model of Aliivibrio sp.: 12 reactions and 8 genes.
The model file names no subsystems; reactions are grouped by the subsystem or pathway that their identifiers have in BiGG, VMH, KEGG or MetaCyc, so a group may be only a fragment of its pathway.

reaction | equation | compartment | EC | gene rule | PMID
rxn03012 | L-2-Amino-6-oxopimelate → H2O + H+ + tetrahydrodipicolinate | cytosol_0 | 3.5.99.- | unknown gene | -
Succinyl CoA 2 3 4 5 tetrahydropyridine 2 6 dicarboxylate N succinyltransferase | H2O + Succinyl-CoA + tetrahydrodipicolinate → CoA + N-Succinyl-L-2-amino-6-oxopimelate | cytosol_0 | 2.3.1.117 | Aliivibrio_sp._A31_bc75__testmultiplegenomes.RAST.CDS.1307 | -
N Succinyl L 2 6 diaminoheptanedioate 2 oxoglutarate amino transferase | L-Glutamate + N-Succinyl-L-2-amino-6-oxopimelate → N-Succinyl-L-2,6-diaminopimelate + 2-Oxoglutarate | cytosol_0 | 2.6.1.17 | unknown gene | -
N-Succinyl-LL-2,6-diaminoheptanedioate amidohydrolase | H2O + N-Succinyl-L-2,6-diaminopimelate ⇌ Succinate + LL-2,6-Diaminopimelate | cytosol_0 | 3.5.1.18 | Aliivibrio_sp._A31_bc75__testmultiplegenomes.RAST.CDS.2534 | -
LL-2,6-Diaminoheptanedioate 2-epimerase | LL-2,6-Diaminopimelate ⇌ meso-2,6-Diaminopimelate | cytosol_0 | 5.1.1.7 | Aliivibrio_sp._A31_bc75__testmultiplegenomes.RAST.CDS.1969 | -
UDP N acetylmuramoyl L alanyl D glutamate L meso 2 6 diaminoheptanedioate gamma ligase ADP forming | ATP + meso-2,6-Diaminopimelate + UDP-N-acetylmuramoyl-L-alanyl-D-glutamate → ADP + Phosphate + H+ + UDP-N-acetylmuramoyl-L-alanyl-D-gamma-glutamyl-meso-2-6-diaminopimelate | cytosol_0 | 6.3.2.13 | Aliivibrio_sp._A31_bc75__testmultiplegenomes.RAST.CDS.1509 | -
UDP N acetylmuramoyl L alanyl D glutamyl meso 2 6 diaminoheptanedioate D alanyl D alanine ligaseADP forming | ATP + Ala-Ala + UDP-N-acetylmuramoyl-L-alanyl-D-gamma-glutamyl-meso-2-6-diaminopimelate → ADP + Phosphate + H+ + UDP-N-acetylmuramoyl-L-alanyl-D-glutamyl-6-carboxy-L-lysyl-D-alanyl- D-alanine | cytosol_0 | 6.3.2.10, 6.3.2.15 | Aliivibrio_sp._A31_bc75__testmultiplegenomes.RAST.CDS.1508 | -
meso 2 6 diaminoheptanedioate carboxy lyase L lysine forming | H+ + meso-2,6-Diaminopimelate → CO2 + L-Lysine | cytosol_0 | 4.1.1.20 | Aliivibrio_sp._A31_bc75__testmultiplegenomes.RAST.CDS.1968 | -
2,3,4,5-Tetrahydrodipicolinate:NADP+ oxidoreductase | NADP + tetrahydrodipicolinate ⇌ NADPH + H+ + Dihydrodipicolinate | cytosol_0 | 1.3.1.26 | Aliivibrio_sp._A31_bc75__testmultiplegenomes.RAST.CDS.1417 | -
2,3,4,5-tetrahydrodipicolinate:NADP+ 4-oxidoreductase | H2O + NADP + tetrahydrodipicolinate ⇌ NADPH + H+ + (2S,4S)-4-Hydroxy-2,3,4,5-tetrahydrodipicolinate | cytosol_0 | - | Aliivibrio_sp._A31_bc75__testmultiplegenomes.RAST.CDS.1417 | -
L-aspartate-4-semialdehyde hydro-lyase [adding pyruvate and cyclizing; (2S,4S)-4-hydroxy-2,3,4,5-tetrahydrodipicolinate-forming] | Pyruvate + L-Aspartate4-semialdehyde ⇌ H2O + H+ + (2S,4S)-4-Hydroxy-2,3,4,5-tetrahydrodipicolinate | cytosol_0 | 4.3.3.7 | Aliivibrio_sp._A31_bc75__testmultiplegenomes.RAST.CDS.2530 | -
2,3,4,5-tetrahydrodipicolinate:NAD+ 4-oxidoreductase | H2O + NAD + tetrahydrodipicolinate ⇌ NADH + H+ + (2S,4S)-4-Hydroxy-2,3,4,5-tetrahydrodipicolinate | cytosol_0 | 1.17.1.8 | Aliivibrio_sp._A31_bc75__testmultiplegenomes.RAST.CDS.1417 | -

Genes: Aliivibrio_sp._A31_bc75__testmultiplegenomes.RAST.CDS.1969, Aliivibrio_sp._A31_bc75__testmultiplegenomes.RAST.CDS.1509, Aliivibrio_sp._A31_bc75__testmultiplegenomes.RAST.CDS.1968, Aliivibrio_sp._A31_bc75__testmultiplegenomes.RAST.CDS.1508, Aliivibrio_sp._A31_bc75__testmultiplegenomes.RAST.CDS.1307, Aliivibrio_sp._A31_bc75__testmultiplegenomes.RAST.CDS.1417, Aliivibrio_sp._A31_bc75__testmultiplegenomes.RAST.CDS.2534, Aliivibrio_sp._A31_bc75__testmultiplegenomes.RAST.CDS.2530

Subsystem: Lysine biosynthesis